Alanine, aspartate and glutamate metabolism in Candidatus Desulforudis audaxviator MP104C
Subsystem of KBase model GCF_000018425.1, a genome-scale metabolic model of Candidatus Desulforudis audaxviator MP104C. It holds 10 reactions and 14 genes.
The model file names no subsystems; reactions are grouped by the subsystem or pathway that their identifiers have in BiGG, VMH, KEGG or MetaCyc, so a group may be only a fragment of its pathway.

1. L-Aspartic acid:oxygen oxidoreductase (deaminating), EC 1.4.3.16, 1.4.3.2
   H2O + O2 + L-Aspartate => NH3 + H2O2 + Oxaloacetate  (cytosol)
   Genes: DAUD_RS00650
   KEGG R00357

2. L-Aspartate:2-oxoglutarate aminotransferase, EC 2.6.1.1
   2-Oxoglutarate + L-Aspartate <=> L-Glutamate + Oxaloacetate  (cytosol)
   Genes: DAUD_RS11065 and DAUD_RS08140
   KEGG R00355

3. L-glutamine:D-fructose-6-phosphate isomerase (deaminating), EC 2.6.1.16
   L-Glutamine + D-fructose-6-phosphate <=> L-Glutamate + D-Glucosamine phosphate  (cytosol)
   Genes: DAUD_RS01870
   KEGG R00768

4. L-Glutamate:ammonia ligase (ADP-forming), EC 6.3.1.2
   ATP + NH3 + L-Glutamate => ADP + Phosphate + L-Glutamine + H+  (cytosol)
   Genes: DAUD_RS10265 and DAUD_RS10285 and DAUD_RS10300
   KEGG R00253

5. L-Glutamine amidohydrolase, EC 3.5.1.2, 3.5.1.38, 6.3.5.4
   H2O + L-Glutamine => NH3 + L-Glutamate  (cytosol)
   Genes: DAUD_RS00805
   KEGG R00256

6. L-Glutamate:NADP+ oxidoreductase (transaminating), EC 1.4.1.13
   NADP + 2 L-Glutamate <=> NADPH + 2-Oxoglutarate + L-Glutamine + H+  (cytosol)
   Genes: DAUD_RS02795 and DAUD_RS10295 and DAUD_RS10275
   KEGG R00114

7. L-aspartate:L-glutamine amido-ligase (AMP-forming), EC 6.3.5.4
   H2O + ATP + L-Aspartate + L-Glutamine => PPi + AMP + L-Glutamate + 2 H+ + L-Asparagine  (cytosol)
   KEGG R00578

8. L-Citrulline:L-aspartate ligase (AMP-forming), EC 6.3.4.5
   ATP + L-Aspartate + Citrulline <=> PPi + AMP + 2 H+ + L-Argininosuccinate  (cytosol)
   Genes: DAUD_RS01790
   KEGG R01954

9. 2-(Nomega-L-arginino)succinate arginine-lyase (fumarate-forming), EC 4.3.2.1
   L-Argininosuccinate <=> L-Arginine + Fumarate  (cytosol)
   Genes: DAUD_RS01795
   KEGG R01086

10. L-Aspartate ammonia-lyase, EC 3.5.1.38, 4.3.1.1
   L-Aspartate <=> NH3 + Fumarate  (cytosol)
   Genes: DAUD_RS00870
   KEGG R00490